# Cellular respiration > oxidative phosphorylation > ATP synthase complex > assembly > chaperone (ATP10)

Organism: Trochodendron aralioides
Source: MapMan bin assignment (PLAZA 5.0)

Genes assigned to this bin (2):
- TAR633G1639
- TAR633G1180

Identifier: 2.4.6.3.1
Parent bin: Cellular respiration > oxidative phosphorylation > ATP synthase complex > assembly
